L-arginine biosynthesis in Corticibacter populi

Class: Amino-acid biosynthesis. Proteins placed by automatic annotation (unreviewed entries).

Sub-pathway: N(2)-acetyl-L-ornithine from L-glutamate
Step 1 of 4: amino-acid N-acetyltransferase (EC 2.3.1.1). Genes: argA (D8I35_08540, A0A3M6QU52)
  L-glutamate + acetyl-CoA = N-acetyl-L-glutamate + CoA + H(+) [RHEA:24292]
Step 1 of 4: amino-acid N-acetyltransferase (EC 2.3.1.1); glutamate N-acetyltransferase (EC 2.3.1.35). Genes: argJ (D8I35_17440, A0A3M6QIR0)
  L-glutamate + acetyl-CoA = N-acetyl-L-glutamate + CoA + H(+) [RHEA:24292]
  N(2)-acetyl-L-ornithine + L-glutamate = N-acetyl-L-glutamate + L-ornithine [RHEA:15349]
Step 2 of 4: acetylglutamate kinase (EC 2.7.2.8). Genes: argB (D8I35_11425, A0A3M6QSE5)
  N-acetyl-L-glutamate + ATP = N-acetyl-L-glutamyl 5-phosphate + ADP [RHEA:14629]
Step 3 of 4: N-acetyl-gamma-glutamyl-phosphate reductase (EC 1.2.1.38). Genes: argC (D8I35_16105, A0A3M6QMM1)
  N-acetyl-L-glutamate 5-semialdehyde + phosphate + NADP(+) = N-acetyl-L-glutamyl 5-phosphate + NADPH + H(+) [RHEA:21588]
Step 4 of 4: acetylornithine transaminase (EC 2.6.1.11). Genes: argD (D8I35_05055, A0A3M6R146)
  N(2)-acetyl-L-ornithine + 2-oxoglutarate = N-acetyl-L-glutamate 5-semialdehyde + L-glutamate [RHEA:18049]

Sub-pathway: carbamoyl phosphate from bicarbonate
Step 1 of 1: carbamoyl-phosphate synthase (glutamine-hydrolyzing) (EC 6.3.5.5). Genes: carA (D8I35_03060, A0A3M6QZS7)
  hydrogencarbonate + L-glutamine + 2 ATP + H2O = carbamoyl phosphate + L-glutamate + 2 ADP + phosphate + 2 H(+) [RHEA:18633]
  L-glutamine + H2O = L-glutamate + NH4(+) [RHEA:15889]
Step 1 of 1: carbamoyl-phosphate synthase (glutamine-hydrolyzing) (EC 6.3.5.5); carbamoyl-phosphate synthase (ammonia) (EC 6.3.4.16). Genes: carB (D8I35_03070, A0A3M6QYW8)
  hydrogencarbonate + L-glutamine + 2 ATP + H2O = carbamoyl phosphate + L-glutamate + 2 ADP + phosphate + 2 H(+) [RHEA:18633]
  hydrogencarbonate + NH4(+) + 2 ATP = carbamoyl phosphate + 2 ADP + phosphate + 2 H(+) [RHEA:18029]

Sub-pathway: L-arginine from L-ornithine and carbamoyl phosphate
Step 1 of 3: ornithine carbamoyltransferase (EC 2.1.3.3). Genes: argF (D8I35_05060, A0A3M6QZW4)
  carbamoyl phosphate + L-ornithine = L-citrulline + phosphate + H(+) [RHEA:19513]
Step 2 of 3: argininosuccinate synthase (EC 6.3.4.5). Genes: argG (D8I35_01830, A0A3M6QXZ6)
  L-citrulline + L-aspartate + ATP = 2-(N(omega)-L-arginino)succinate + AMP + diphosphate + H(+) [RHEA:10932]
Step 3 of 3: argininosuccinate lyase (EC 4.3.2.1). Genes: argH (D8I35_14245, A0A3M6QPP4)
  2-(N(omega)-L-arginino)succinate = fumarate + L-arginine [RHEA:24020]
